Pathway: One carbon pool by folate - Tepidanaerobacter acetatoxydans Re1
KEGG pathway tep00670
Organism: Tepidanaerobacter acetatoxydans Re1 (Prokaryotes > Bacteria > Clostridia > Tepidanaerobacter)
Derived from the reference map by orthology, which does not show that the pathway is active here.
Only part of this genome's gene assignments is listed here.
Class: Metabolism > Metabolism of cofactors and vitamins

[Reactions]
  Tetrahydrofolate <=> 5,10-Methylenetetrahydrofolate. 5,10-Methylenetetrahydrofolate + Glycine + H2O <=> Tetrahydrofolate + L-Serine (R00945, EC 2.1.2.1). Catalysed by glycine hydroxymethyltransferase: TepRe1_2111.
  Tetrahydrofolate <=> 5,10-Methylenetetrahydrofolate. [Protein]-S8-aminomethyldihydrolipoyllysine + Tetrahydrofolate <=> Dihydrolipoylprotein + 5,10-Methylenetetrahydrofolate + Ammonia (R04125, EC 2.1.2.10). Catalysed by glycine cleavage system T protein (aminomethyltransferase): TepRe1_0345.
  5,10-Methylenetetrahydrofolate <=> Tetrahydrofolate. 5,10-Methylenetetrahydrofolate + dUMP + NADPH + H+ <=> Tetrahydrofolate + dTMP + NADP+ (R06613, EC 2.1.1.148). Catalysed by thymidylate synthase (FAD): TepRe1_2170.
  5,10-Methenyltetrahydrofolate => Folinic acid. Folinic acid <=> 5,10-Methenyltetrahydrofolate + H2O (R02300, EC 2.1.2.10). Catalysed by glycine cleavage system T protein (aminomethyltransferase): TepRe1_0345.
  Folinic acid => 5,10-Methenyltetrahydrofolate. ATP + Folinic acid + H+ <=> ADP + Orthophosphate + 5,10-Methenyltetrahydrofolate (R02301, EC 6.3.3.2). Catalysed by glutamate formiminotransferase / 5-formyltetrahydrofolate cyclo-ligase: TepRe1_0775.
  5-Formiminotetrahydrofolate <=> Tetrahydrofolate. 5-Formiminotetrahydrofolate + L-Glutamate <=> Tetrahydrofolate + N-Formimino-L-glutamate (R02287, EC 2.1.2.5). Catalysed by glutamate formiminotransferase / 5-formyltetrahydrofolate cyclo-ligase: TepRe1_0775.
  5,10-Methenyltetrahydrofolate => Tetrahydrofolate. 5'-Phosphoribosylglycinamide + 5,10-Methenyltetrahydrofolate + H2O <=> 5'-Phosphoribosyl-N-formylglycinamide + Tetrahydrofolate (R04326, EC 2.1.2.2). Catalysed by phosphoribosylglycinamide formyltransferase 1: TepRe1_1078.
  Folinic acid => Tetrahydrofolate. Folinic acid + L-Glutamate <=> Tetrahydrofolate + N-Formyl-L-glutamate (R03189, EC 2.1.2.5). Catalysed by glutamate formiminotransferase / 5-formyltetrahydrofolate cyclo-ligase: TepRe1_0775.
  10-Formyltetrahydrofolate <=> Tetrahydrofolate. 10-Formyltetrahydrofolate + 5'-Phosphoribosylglycinamide <=> Tetrahydrofolate + 5'-Phosphoribosyl-N-formylglycinamide (R04325, EC 2.1.2.2). Catalysed by phosphoribosylglycinamide formyltransferase 1: TepRe1_1078.
  10-Formyltetrahydrofolate <=> Tetrahydrofolate. 10-Formyltetrahydrofolate + 1-(5'-Phosphoribosyl)-5-amino-4-imidazolecarboxamide <=> Tetrahydrofolate + 1-(5'-Phosphoribosyl)-5-formamido-4-imidazolecarboxamide (R04560, EC 2.1.2.3). Catalysed by phosphoribosylaminoimidazolecarboxamide formyltransferase / IMP cyclohydrolase: TepRe1_1079.

[Other genes on the map]
  TepRe1_0347: glycine cleavage system P protein (glycine dehydrogenase) subunit 1 [K00282; EC 1.4.4.2]
  TepRe1_0348: glycine cleavage system P protein (glycine dehydrogenase) subunit 2 [K00283; EC 1.4.4.2]
  TepRe1_0308: dihydrolipoyl dehydrogenase [K00382; EC 1.8.1.4]
  TepRe1_0556: dihydrolipoyl dehydrogenase [K00382; EC 1.8.1.4]
  TepRe1_0645: dihydrolipoyl dehydrogenase [K00382; EC 1.8.1.4]
  TepRe1_0309: glycine cleavage system H protein [K02437]
  TepRe1_0346: glycine cleavage system H protein [K02437]
  TepRe1_0562: glycine cleavage system H protein [K02437]

[Modules complete in this genome]
  Glycine cleavage system (M00621)
